Organism: Rubripirellula tenax. Proteins placed by automatic annotation (unreviewed entries).

Other members. Genes: treZ (Poly51_15520, A0A5C6FDF4)

Pathway: trehalose biosynthesis (glycan biosynthesis) in Rubripirellula tenax.
